# Protein homeostasis > ubiquitin-proteasome system > ubiquitin-fold protein conjugation > Cullin-based ubiquitylation complexes > CUL3-BTB E3 ubiquitin ligase complexes > BTB/POZ substrate adaptor activities > substrate adaptor (NCL/NCH)

Organism: Cucumis sativus L.
Source: MapMan bin assignment (PLAZA 5.0)

Genes assigned to this bin (1):
- CsaV3_2G016510

Identifier: 19.2.2.8.2.2.9
Parent bin: Protein homeostasis > ubiquitin-proteasome system > ubiquitin-fold protein conjugation > Cullin-based ubiquitylation complexes > CUL3-BTB E3 ubiquitin ligase complexes > BTB/POZ substrate adaptor activities
